2-deoxy-D-ribose 1-phosphate degradation in Vibrio maritimus

Class: Carbohydrate degradation. Proteins placed by automatic annotation (unreviewed entries).

Sub-pathway: D-glyceraldehyde 3-phosphate and acetaldehyde from 2-deoxy-alpha-D-ribose 1-phosphate
Step 2 of 2: deoxyribose-phosphate aldolase (EC 4.1.2.4). Genes: deoC (JCM19235_1049, A0A090RYP9)
  2-deoxy-D-ribose 5-phosphate = D-glyceraldehyde 3-phosphate + acetaldehyde [RHEA:12821]
